EMBL GEMs Streptomyces avermitilis MA 4680 NBRC 14893: Histidine metabolism
Organism: Streptomyces avermitilis MA 4680 NBRC 14893
16 reactions and 20 genes.
The model file names no subsystems; reactions are grouped by the subsystem or pathway that their identifiers have in BiGG, VMH, KEGG or MetaCyc, so a group may be only a fragment of its pathway.

- Allantoate + H2O <-> (-)-Ureidoglycolate + Urea in the cytosol. Allantoate amidinohydrolase  reversible (EC 3.5.3.4), encoded by WP_010983435.1 or WP_010984926.1.
- ATP + Alpha-D-Ribose 5-phosphate <-> AMP + H+ + 5-Phospho-alpha-D-ribose 1-diphosphate in the cytosol. Phosphoribosylpyrophosphate synthetase (EC 2.7.6.1), encoded by WP_010984993.1 or WP_010988846.1.
- ATP + 5-Phospho-alpha-D-ribose 1-diphosphate -> Diphosphate + 1-(5-Phosphoribosyl)-ATP in the cytosol. ATP phosphoribosyltransferase (EC 2.4.2.17), encoded by WP_010988305.1.
- H2O + 1-(5-Phosphoribosyl)-ATP -> H+ + Diphosphate + 1-(5-Phosphoribosyl)-AMP in the cytosol. Phosphoribosyl-ATP pyrophosphatase (EC 3.6.1.31), encoded by WP_010988304.1.
- H2O + 1-(5-Phosphoribosyl)-AMP -> 1-(5-Phosphoribosyl)-5-[(5-phosphoribosylamino)methylideneamino]imidazole-4-carboxamide in the cytosol. Phosphoribosyl-AMP cyclohydrolase (EC 3.5.4.19), encoded by WP_010987571.1.
- 1-(5-Phosphoribosyl)-5-[(5-phosphoribosylamino)methylideneamino]imidazole-4-carboxamide <-> 5-[(5-phospho-1-deoxyribulos-1-ylamino)methylideneamino]-1-(5-phosphoribosyl)imidazole-4-carboxamide in the cytosol. 1-(5-phosphoribosyl)-5-[(5-phosphoribosylamino)methylideneamino)imidazole-4-carboxamide isomerase (EC 5.3.1.16), encoded by WP_010987559.1.
- L-Glutamine + 5-[(5-phospho-1-deoxyribulos-1-ylamino)methylideneamino]-1-(5-phosphoribosyl)imidazole-4-carboxamide -> 5-Amino-1-(5-Phospho-D-ribosyl)imidazole-4-carboxamide + D-erythro-1-(Imidazol-4-yl)glycerol 3-phosphate + L-Glutamate + H+ in the cytosol. Imidazole-glycerol-3-phosphate synthase (EC 4.1.3.-), encoded by WP_010987561.1.
- D-erythro-1-(Imidazol-4-yl)glycerol 3-phosphate -> H2O + 3-(Imidazol-4-yl)-2-oxopropyl phosphate in the cytosol. Imidazoleglycerol-phosphate dehydratase (EC 4.2.1.19), encoded by WP_010987556.1.
- L-Glutamate + 3-(Imidazol-4-yl)-2-oxopropyl phosphate -> 2-Oxoglutarate + L-Histidinol phosphate in the cytosol. Histidinol-phosphate transaminase (EC 2.6.1.9), encoded by WP_010985688.1 or WP_010987555.1 or WP_037646872.1.
- H2O + L-Histidinol phosphate -> L-Histidinol + Phosphate in the cytosol. Histidinol-phosphatase (EC 3.1.3.15), encoded by WP_010983376.1.
- H2O + L-Histidinol + 2 NAD+ -> 3 H+ + L-Histidine + 2 NADH in the cytosol. Histidinol dehydrogenase (EC 1.1.1.23), encoded by WP_010987554.1.
- L-Histidine -> Ammonium + Urocanate in the cytosol. Histidase r (EC 4.3.1.3), encoded by WP_037644896.1 or WP_037644951.1.
- H2O + Urocanate -> 4-Imidazolone-5-propanoate in the cytosol. Urocanase (EC 4.2.1.49), encoded by WP_010984927.1.
- H2O + 4-Imidazolone-5-propanoate -> H+ + N-Formimidoyl-L-glutamate in the cytosol. Imidazolonepropionase (EC 3.5.2.7), encoded by WP_042493220.1.
- 2 H+ + H2O + N-Formimidoyl-L-glutamate -> Ammonia + N-Formyl-L-glutamate in the cytosol. FORGLUIH (EC 3.5.3.13), encoded by WP_010984925.1.
- H2O + N-Formyl-L-glutamate -> Formate + L-Glutamate + 2 H+ in the cytosol. N-Formyl-L-glutamate amidohydrolase (EC 3.5.1.68), no gene assigned.

Genes: WP_010983435.1, WP_010984926.1, WP_010988305.1, WP_010984925.1, WP_037644896.1, WP_037644951.1, WP_010987554.1, WP_010983376.1, WP_010985688.1, WP_010987555.1, WP_037646872.1, WP_010987561.1, WP_010987556.1, WP_042493220.1, WP_010987571.1, WP_010988304.1, WP_010987559.1, WP_010984993.1, WP_010988846.1, WP_010984927.1